# Akkermansia muciniphila EB-AMDK-14

Carbohydrate-active enzymes of this genome, by CAZy family (locus or protein name [GenBank protein]).
Taxonomy ID: 239935
Lineage: cellular organisms; Bacteria; Pseudomonadati; PVC group; Verrucomicrobiota; Verrucomicrobiia; Verrucomicrobiales; Akkermansiaceae; Akkermansia
Glycoside Hydrolases (GH) in 59 proteins; GlycosylTransferases (GT) in 53 proteins; Polysaccharide Lyases (PL) in 1 proteins; Carbohydrate Esterases (CE) in 4 proteins; Carbohydrate-Binding Modules (CBM) in 6 proteins

GH2 (6): C1O47_02155 [QAA49789.1]; C1O47_03400 [QAA51585.1]; C1O47_09370 [QAA51066.1]; C1O47_04915 [QAA50284.1]; C1O47_09360 [QAA51064.1]; C1O47_09365 [QAA51065.1]
GH3 (1): C1O47_11740 [QAA51476.1]
GH13 (3): C1O47_10185 [QAA51208.1]; C1O47_09860 [QAA51148.1]; C1O47_09245 [QAA51045.1]
GH16 (2): C1O47_04385 [QAA50192.1]; C1O47_11735 [QAA51475.1]
GH20 (11): C1O47_10745 [QAA51305.1]; C1O47_06135 [QAA50491.1]; C1O47_02675 [QAA49887.1]; C1O47_10205 [QAA51212.1]; C1O47_11200 [QAA51378.1]; C1O47_05215 [QAA50336.1]; C1O47_11995 [QAA51521.1]; C1O47_09380 [QAA51067.1]; C1O47_02535 [QAA51572.1]; C1O47_11205 [QAA51713.1]; C1O47_11905 [QAA51504.1]
GH27 (1): C1O47_07060 [QAA50657.1]
GH29 (4): C1O47_05065 [QAA50307.1]; C1O47_02650 [QAA49882.1]; C1O47_07020 [QAA50651.1]; C1O47_00045 [QAA49419.1]
GH31 (1): C1O47_10490 [QAA51263.1]
GH31+CBM32 (1): C1O47_05975 [QAA50466.1]
GH33 (2): C1O47_10315 [QAA51233.1]; C1O47_03855 [QAA50099.1]
GH35 (1): C1O47_04650 [QAA50239.1]
GH35+CBM32 (1): C1O47_09495 [QAA51086.1]
GH36 (3): C1O47_01465 [QAA49673.1]; C1O47_05130 [QAA50320.1]; C1O47_03285 [QAA50000.1]
GH43 (1): C1O47_04250 [QAA50169.1]
GH57 (1): C1O47_10480 [QAA51261.1]
GH63 (1): C1O47_07480 [QAA50727.1]
GH77 (1): C1O47_09160 [QAA51028.1]
GH84 (3): C1O47_00350 (fragment) [QAA49467.1]; C1O47_00345 (fragment) [QAA49466.1]; C1O47_02740 [QAA49900.1]
GH89 (2): C1O47_00390 [QAA49473.1]; C1O47_07265 [QAA50692.1]
GH95 (2): C1O47_06665 [QAA50588.1]; C1O47_01315 [QAA49644.1]
GH97 (1): C1O47_08110 (fragment) [QAA50841.1]
GH105 (1): C1O47_05185 [QAA50330.1]
GH109 (2): C1O47_00085 [QAA49426.1]; C1O47_05495 [QAA50384.1]
GH110 (1): C1O47_08360 [QAA50882.1]
GH115 (2): C1O47_08765 (fragment) [QAA50958.1]; C1O47_08770 (fragment) [QAA50959.1]
GH177 (1): C1O47_07215 [QAA50687.1]
GH181 (1): C1O47_08780 [QAA50960.1]
GT2 (17): C1O47_11600 [QAA51450.1]; C1O47_06345 [QAA50531.1]; C1O47_04575 [QAA50225.1]; C1O47_04560 [QAA50223.1]; C1O47_08945 [QAA50987.1]; C1O47_09935 [QAA51160.1]; C1O47_03930 [QAA50112.1]; C1O47_05625 [QAA50409.1]; C1O47_11610 [QAA51452.1]; C1O47_05615 [QAA50407.1]; C1O47_08950 [QAA50988.1]; C1O47_11620 [QAA51454.1]; C1O47_11665 [QAA51463.1]; C1O47_05640 [QAA50412.1]; C1O47_11680 [QAA51466.1]; C1O47_03925 [QAA50111.1]; C1O47_03195 [QAA49985.1]
GT4 (9): C1O47_11635 [QAA51457.1]; C1O47_11660 [QAA51462.1]; C1O47_11630 [QAA51456.1]; C1O47_04585 [QAA50227.1]; C1O47_06385 (fragment) [QAA50538.1]; C1O47_10485 [QAA51262.1]; C1O47_11655 [QAA51461.1]; C1O47_06380 (fragment) [QAA50537.1]; C1O47_02895 [QAA49928.1]
GT8 (4): C1O47_03935 [QAA50113.1]; C1O47_04555 [QAA50222.1]; C1O47_05605 (fragment) [QAA50405.1]; C1O47_05600 (fragment) [QAA50404.1]
GT9 (1): C1O47_04565 [QAA50224.1]
GT10 (1): C1O47_04590 [QAA50228.1]
GT11 (2): C1O47_06770 [QAA50604.1]; C1O47_05620 [QAA50408.1]
GT19 (1): C1O47_11405 [QAA51417.1]
GT26 (1): C1O47_05270 [QAA50343.1]
GT28 (2): C1O47_05810 [QAA50441.1]; C1O47_04060 (MurG) [QAA50134.1]
GT30 (1): C1O47_03070 [QAA49962.1]
GT32 (1): C1O47_06775 [QAA50605.1]
GT35 (1): C1O47_01575 [QAA49689.1]
GT51 (3): C1O47_11830 [QAA51490.1]; C1O47_01210 [QAA49624.1]; C1O47_07375 [QAA50710.1]
GT101 (1): C1O47_11615 [QAA51453.1]
GT119 (1): C1O47_04055 [QAA50133.1]
GTnc (7): C1O47_04600 [QAA50230.1]; C1O47_03955 [QAA50116.1]; C1O47_04420 [QAA50199.1]; C1O47_06765 [QAA50603.1]; C1O47_06375 [QAA50536.1]; C1O47_11640 [QAA51458.1]; C1O47_03950 [QAA50115.1]
PL38 (1): C1O47_04690 [QAA50244.1]
CE4 (1): C1O47_08545 [QAA50917.1]
CE9 (1): C1O47_05660 (NagA) [QAA50416.1]
CE11 (1): C1O47_10715 [QAA51299.1]
CE20 (1): C1O47_02960 [QAA49941.1]
CBM32+GH123 (1): C1O47_04820 [QAA50267.1]
CBM50 (1): C1O47_04900 [QAA50282.1]
CBM51+GH110 (1): C1O47_03100 [QAA49968.1]
CBMnc (1): C1O47_08220 [QAA50859.1]